# Photosynthesis > photophosphorylation > photosystem II > repair and reassembly cycle > protease (FtsH1/5)

Organism: Physcomitrium patens
Source: MapMan bin assignment (PLAZA 5.0)

Genes assigned to this bin (2):
- LOC112273259 (ATP-dependent zinc metalloprotease FTSH, chloroplastic)
- LOC112275813 (ATP-dependent zinc metalloprotease FTSH, chloroplastic)

Identifier: 1.1.1.4.1
Parent bin: Photosynthesis > photophosphorylation > photosystem II > repair and reassembly cycle
